Organism: Tenderia electrophaga (SeqCode). Proteins placed by automatic annotation (unreviewed entries).

Sub-pathway: iminoaspartate from L-aspartate (oxidase route)
Step 1 of 1: L-aspartate oxidase (EC 1.4.3.16). Genes: Tel_07555 (A0A0S2TCY6)
  L-aspartate + O2 = iminosuccinate + H2O2 [RHEA:25876]

Sub-pathway: nicotinate D-ribonucleotide from nicotinate
Step 1 of 1: nicotinate phosphoribosyltransferase (EC 6.3.4.21). Genes: Tel_07275 (A0A0S2TCU0)
  5-phospho-alpha-D-ribose 1-diphosphate + nicotinate + ATP + H2O = nicotinate beta-D-ribonucleotide + ADP + phosphate + diphosphate [RHEA:36163]

Sub-pathway: quinolinate from iminoaspartate
Step 1 of 1: quinolinate synthase (EC 2.5.1.72). Genes: nadA (Tel_04890, A0A0S2TBL8)
  iminosuccinate + dihydroxyacetone phosphate = quinolinate + phosphate + 2 H2O + H(+) [RHEA:25888]

Sub-pathway: nicotinate D-ribonucleotide from quinolinate
Step 1 of 1: nicotinate-nucleotide diphosphorylase (carboxylating) (EC 2.4.2.19). Genes: Tel_04740 (A0A0S2TBJ5)
  nicotinate beta-D-ribonucleotide + CO2 + diphosphate = quinolinate + 5-phospho-alpha-D-ribose 1-diphosphate + 2 H(+) [RHEA:12733]

Sub-pathway: deamido-NAD(+) from nicotinate D-ribonucleotide
Step 1 of 1: nicotinate-nucleotide adenylyltransferase (EC 2.7.7.18). Genes: nadD (Tel_02160, A0A0S2TA56)
  nicotinate beta-D-ribonucleotide + ATP + H(+) = deamido-NAD(+) + diphosphate [RHEA:22860]

Sub-pathway: NAD(+) from deamido-NAD(+) (L-Gln route)
Step 1 of 1: NAD(+) synthase (glutamine-hydrolyzing) (EC 6.3.5.1). Genes: nadE (Tel_06935, A0A0S2TCT6)
  deamido-NAD(+) + L-glutamine + ATP + H2O = L-glutamate + AMP + diphosphate + NAD(+) + H(+) [RHEA:24384]

Pathway: NAD(+) biosynthesis (cofactor biosynthesis) in Tenderia electrophaga (SeqCode).
